Protoporphyrin-IX biosynthesis in Nitratireductor aquibiodomus

Class: Porphyrin-containing compound metabolism. Proteins placed by automatic annotation (unreviewed entries).

Sub-pathway: 5-aminolevulinate from glycine
Step 1 of 1: 5-aminolevulinate synthase (EC 2.3.1.37). Genes: SAMN05216452_3004 (A0A1H4LVU3)
  succinyl-CoA + glycine + H(+) = 5-aminolevulinate + CO2 + CoA [RHEA:12921]

Sub-pathway: coproporphyrinogen-III from 5-aminolevulinate
Step 1 of 4: porphobilinogen synthase (EC 4.2.1.24). Genes: SAMN05216452_0021 (A0A1H4ILT6)
  2 5-aminolevulinate = porphobilinogen + 2 H2O + H(+) [RHEA:24064]
Step 2 of 4: hydroxymethylbilane synthase (EC 2.5.1.61). Genes: hemC (SAMN05216452_1854, A0A1H4K080)
  4 porphobilinogen + H2O = hydroxymethylbilane + 4 NH4(+) [RHEA:13185]
Step 4 of 4: uroporphyrinogen decarboxylase (EC 4.1.1.37). Genes: hemE (SAMN05216452_2350, A0A1H4KM66)
  uroporphyrinogen III + 4 H(+) = coproporphyrinogen III + 4 CO2 [RHEA:19865]

Sub-pathway: protoporphyrinogen-IX from coproporphyrinogen-III (AdoMet route)
Step 1 of 1: coproporphyrinogen dehydrogenase (EC 1.3.98.3). Genes: SAMN05216452_3332 (A0A1H4MJ20)
  coproporphyrinogen III + 2 S-adenosyl-L-methionine = protoporphyrinogen IX + 2 5'-deoxyadenosine + 2 L-methionine + 2 CO2 [RHEA:15425]

Sub-pathway: protoporphyrin-IX from protoporphyrinogen-IX
Step 1 of 1. Genes: SAMN05216452_2349 (A0A1H4KNI0)
  protoporphyrinogen IX + 3 A = protoporphyrin IX + 3 AH2 [RHEA:62000]
